Photosynthesis > photophosphorylation > chlororespiration > NADH dehydrogenase-like (NDH) complex > subcomplex B > component PnsB3/NDF4
Triticum aestivum, MapMan bin assignment (PLAZA 5.0)

Identifier: 1.1.8.1.3.3
Parent bin: Photosynthesis > photophosphorylation > chlororespiration > NADH dehydrogenase-like (NDH) complex > subcomplex B

Genes assigned to this bin (3):
- LOC123161036 (photosynthetic NDH subunit of subcomplex B 3, chloroplastic)
- LOC123169026 (photosynthetic NDH subunit of subcomplex B 3, chloroplastic)
- LOC123152998 (photosynthetic NDH subunit of subcomplex B 3, chloroplastic)
